Pathway: Glycolysis / Gluconeogenesis - Hahella chejuensis
KEGG pathway hch00010
Organism: Hahella chejuensis (Prokaryotes > Bacteria > other Gammaproteobacteria > Hahella)
Derived from the reference map by orthology, which does not show that the pathway is active here.
Class: Metabolism > Carbohydrate metabolism

Glycolysis is the process of converting glucose into pyruvate and generating small amounts of ATP (energy) and NADH (reducing power). It is a central pathway that produces important precursor metabolites: six-carbon compounds of glucose-6P and fructose-6P and three-carbon compounds of glycerone-P, glyceraldehyde-3P, glycerate-3P, phosphoenolpyruvate, and pyruvate. Acetyl-CoA, another important precursor metabolite, is produced by oxidative decarboxylation of pyruvate. When the enzyme genes of this pathway are examined in completely sequenced genomes, the reaction steps of three-carbon compounds from glycerone-P to pyruvate form a conserved core module, which is found in almost all organisms and which sometimes contains operon structures in bacterial genomes. Gluconeogenesis is a synthesis pathway of glucose from noncarbohydrate precursors. It is essentially a reversal of glycolysis with minor variations of alternative paths.

Glycolysis (Embden-Meyerhof pathway), glucose => pyruvate (module M00001, complete in this genome):
(1) alpha-D-Glucose => alpha-D-Glucose 6-phosphate. ATP + alpha-D-Glucose <=> ADP + alpha-D-Glucose 6-phosphate (R01786, EC 2.7.1.2). Catalysed by glucokinase: glk (HCH_00434).
(2) alpha-D-Glucose 6-phosphate <=> D-Fructose 6-phosphate (R13199, EC 5.3.1.9). Catalysed by glucose-6-phosphate isomerase: pgi (HCH_06266).
(3) D-Fructose 6-phosphate => D-Fructose 1,6-bisphosphate. ATP + D-Fructose 6-phosphate <=> ADP + D-Fructose 1,6-bisphosphate (R00756, EC 2.7.1.11). Catalysed by ATP-dependent phosphofructokinase / diphosphate-dependent phosphofructokinase: pfkA (HCH_05798).
(4) D-Fructose 1,6-bisphosphate <=> Glycerone phosphate + D-Glyceraldehyde 3-phosphate (R01068, EC 4.1.2.13). Catalysed by fructose-bisphosphate aldolase, class II: fba (HCH_01538).
(5) Glycerone phosphate <=> D-Glyceraldehyde 3-phosphate. D-Glyceraldehyde 3-phosphate <=> Glycerone phosphate (R01015, EC 5.3.1.1). Catalysed by triosephosphate isomerase (TIM): tpiA (HCH_01235).
(6) D-Glyceraldehyde 3-phosphate <=> 3-Phospho-D-glyceroyl phosphate. D-Glyceraldehyde 3-phosphate + Orthophosphate + NAD+ <=> 3-Phospho-D-glyceroyl phosphate + NADH + H+ (R01061, EC 1.2.1.12). Catalysed by glyceraldehyde 3-phosphate dehydrogenase (phosphorylating): gap3 (HCH_02684), gap1 (HCH_00275), gap2 (HCH_00432).
(7) 3-Phospho-D-glyceroyl phosphate <=> 3-Phospho-D-glycerate. ATP + 3-Phospho-D-glycerate <=> ADP + 3-Phospho-D-glyceroyl phosphate (R01512, EC 2.7.2.3). Catalysed by phosphoglycerate kinase: pgk (HCH_01537).
(8) 3-Phospho-D-glycerate <=> 2-Phospho-D-glycerate. 2-Phospho-D-glycerate <=> 3-Phospho-D-glycerate (R01518, EC 5.4.2.12). Catalysed by 2,3-bisphosphoglycerate-independent phosphoglycerate mutase: gpmI (HCH_01352).
(9) 2-Phospho-D-glycerate <=> Phosphoenolpyruvate. 2-Phospho-D-glycerate <=> Phosphoenolpyruvate + H2O (R00658, EC 4.2.1.11). Catalysed by enolase 1/2/3: eno (HCH_01867).
(10) Phosphoenolpyruvate => Pyruvate. ATP + Pyruvate <=> ADP + Phosphoenolpyruvate (R00200, EC 2.7.1.40). Catalysed by pyruvate kinase: pyk (HCH_00431).

Gluconeogenesis, oxaloacetate => fructose-6P (module M00003, complete in this genome):
(1) Oxaloacetate => Phosphoenolpyruvate. ATP + Oxaloacetate <=> ADP + Phosphoenolpyruvate + CO2 (R00341, EC 4.1.1.49). Catalysed by phosphoenolpyruvate carboxykinase (ATP): pckA (HCH_00561).
(2) Phosphoenolpyruvate <=> 2-Phospho-D-glycerate. Reaction R00658 (eno), as in step 9 of module M00001.
(3) 2-Phospho-D-glycerate <=> 3-Phospho-D-glycerate. Reaction R01518 (gpmI), as in step 8 of module M00001.
(4) 3-Phospho-D-glycerate <=> 3-Phospho-D-glyceroyl phosphate. Reaction R01512 (pgk), as in step 7 of module M00001.
(5) 3-Phospho-D-glyceroyl phosphate <=> D-Glyceraldehyde 3-phosphate. Reaction R01061 (gap3, gap1, gap2), as in step 6 of module M00001.
(6) D-Glyceraldehyde 3-phosphate <=> Glycerone phosphate. Reaction R01015 (tpiA), as in step 5 of module M00001.
(7) Glycerone phosphate + D-Glyceraldehyde 3-phosphate <=> D-Fructose 1,6-bisphosphate. Reaction R01068 (fba), as in step 4 of module M00001.
(8) D-Fructose 1,6-bisphosphate => D-Fructose 6-phosphate. D-Fructose 1,6-bisphosphate + H2O <=> D-Fructose 6-phosphate + Orthophosphate (R00762, EC 3.1.3.11). Catalysed by fructose-1,6-bisphosphatase I: HCH_06446.

Pyruvate oxidation, pyruvate => acetyl-CoA (module M00307, complete in this genome):
(1) Pyruvate + Thiamin diphosphate => 2-(alpha-Hydroxyethyl)thiamine diphosphate. Pyruvate + Thiamin diphosphate <=> 2-(alpha-Hydroxyethyl)thiamine diphosphate + CO2 (R00014, EC 1.2.4.1). Catalysed by pyruvate dehydrogenase E1 component: aceE (HCH_01272).
(2) 2-(alpha-Hydroxyethyl)thiamine diphosphate + Enzyme N6-(lipoyl)lysine <=> [Dihydrolipoyllysine-residue acetyltransferase] S-acetyldihydrolipoyllysine + Thiamin diphosphate (R03270, EC 1.2.4.1). Catalysed by pyruvate dehydrogenase E1 component: aceE.
(3) [Dihydrolipoyllysine-residue acetyltransferase] S-acetyldihydrolipoyllysine <=> Acetyl-CoA + Enzyme N6-(dihydrolipoyl)lysine. Acetyl-CoA + Enzyme N6-(dihydrolipoyl)lysine <=> CoA + [Dihydrolipoyllysine-residue acetyltransferase] S-acetyldihydrolipoyllysine (R02569, EC 2.3.1.12). Catalysed by pyruvate dehydrogenase E2 component (dihydrolipoyllysine-residue acetyltransferase): aceF (HCH_01273).
- Alternative to steps 1-3: Pyruvate => Acetyl-CoA. Pyruvate + CoA + NAD+ <=> Acetyl-CoA + CO2 + NADH + H+ (R00209, EC 1.2.1.104). Catalysed by pyruvate dehydrogenase E1 component: aceE; dihydrolipoyl dehydrogenase: lpdA2 (HCH_04743), HCH_00152, lpdA1 (HCH_00873); pyruvate dehydrogenase E2 component (dihydrolipoyllysine-residue acetyltransferase): aceF.
(4) Enzyme N6-(dihydrolipoyl)lysine <=> Enzyme N6-(lipoyl)lysine. Enzyme N6-(dihydrolipoyl)lysine + NAD+ <=> Enzyme N6-(lipoyl)lysine + NADH + H+ (R07618, EC 1.8.1.4). Catalysed by dihydrolipoyl dehydrogenase: lpdA2, HCH_00152, lpdA1.

Further reactions:
- beta-D-Glucose => beta-D-Glucose 6-phosphate. ATP + beta-D-Glucose <=> ADP + beta-D-Glucose 6-phosphate (R01600, EC 2.7.1.2). Catalysed by glucokinase: glk.
- alpha-D-Glucose 6-phosphate <=> beta-D-Glucose 6-phosphate (R02739, EC 5.1.3.15, 5.3.1.9). Catalysed by glucose-6-phosphate 1-epimerase: HCH_02054; glucose-6-phosphate isomerase: pgi.
- alpha-D-Glucose 6-phosphate <=> beta-D-Fructose 6-phosphate (R02740, EC 5.3.1.9). Catalysed by glucose-6-phosphate isomerase: pgi.
- D-Fructose 6-phosphate <=> D-Fructose 1,6-bisphosphate. Diphosphate + D-Fructose 6-phosphate <=> Orthophosphate + D-Fructose 1,6-bisphosphate (R00764, EC 2.7.1.90). Catalysed by ATP-dependent phosphofructokinase / diphosphate-dependent phosphofructokinase: pfkA.
- Pyruvate <=> Phosphoenolpyruvate. ATP + Pyruvate + H2O <=> AMP + Phosphoenolpyruvate + Orthophosphate (R00199, EC 2.7.9.2). Catalysed by pyruvate, water dikinase: ppsA (HCH_02123).
- Acetate => Acetyl-CoA. ATP + Acetate + CoA <=> AMP + Diphosphate + Acetyl-CoA (R00235, EC 6.2.1.1). Catalysed by acetyl-CoA synthetase: acsA1 (HCH_04804), acsA2 (HCH_05074).
- Acetaldehyde <=> Acetate. Acetaldehyde + NADP+ + H2O <=> Acetate + NADPH + H+ (R00711, EC 1.2.1.-). Catalysed by aldehyde dehydrogenase: HCH_01852.
- Ethanol <=> Acetaldehyde. Ethanol + NAD+ <=> Acetaldehyde + NADH + H+ (R00754, EC 1.1.1.1). Catalysed by alcohol dehydrogenase: HCH_05054; S-(hydroxymethyl)glutathione dehydrogenase / alcohol dehydrogenase: adhC (HCH_01446).
- D-Glucose 1-phosphate <=> alpha-D-Glucose 6-phosphate (R00959, EC 5.4.2.2). Catalysed by phosphomannomutase / phosphoglucomutase: HCH_01025, HCH_06439.

Compounds on the reference map, across all species:
Pyruvate; Acetyl-CoA; D-Glucose; Acetate; Oxaloacetate; Thiamin diphosphate; Phosphoenolpyruvate; Acetaldehyde; D-Fructose 6-phosphate; D-Glucose 1-phosphate; Glycerone phosphate; D-Glyceraldehyde 3-phosphate; (S)-Lactate; 3-Phospho-D-glycerate; beta-D-Glucose; 3-Phospho-D-glyceroyl phosphate; alpha-D-Glucose; D-Fructose 1,6-bisphosphate; Ethanol; 2-Phospho-D-glycerate; alpha-D-Glucose 6-phosphate; 2,3-Bisphospho-D-glycerate; beta-D-Glucose 6-phosphate; Salicin; 2-(alpha-Hydroxyethyl)thiamine diphosphate; Arbutin; Arbutin 6-phosphate; Salicin 6-phosphate; Enzyme N6-(lipoyl)lysine; Enzyme N6-(dihydrolipoyl)lysine; [Dihydrolipoyllysine-residue acetyltransferase] S-acetyldihydrolipoyllysine

Modules complete in this genome:
- Glycolysis, core module involving three-carbon compounds (M00002)
- Gluconeogenesis, oxaloacetate => fructose-6P (M00003)
- Glycolysis (Embden-Meyerhof pathway), glucose => pyruvate (M00001)
- Pyruvate oxidation, pyruvate => acetyl-CoA (M00307)

Related pathways:
- Citrate cycle (TCA cycle); Pentose phosphate pathway; Starch and sucrose metabolism; Pyruvate metabolism; Propanoate metabolism
